# Protein modification > phosphorylation > protein aspartate phosphatase superfamily > phosphatase (EYA)

Organism: Oryza sativa ssp. indica
Source: MapMan bin assignment (PLAZA 5.0)

Genes assigned to this bin (1):
- OsR498G0611493700.01

Identifier: 18.4.26.2
Parent bin: Protein modification > phosphorylation > protein aspartate phosphatase superfamily
